Regulon: BGIOSGA007838 targets
Species: Oryza sativa Indica Group
Database: PlantRegMap
Method: promoter scan with the factor's binding motif, no further support

Genes with the motif in their promoter (694):
BGIOSGA000032 BGIOSGA000069 BGIOSGA000073 BGIOSGA000108 BGIOSGA000136 BGIOSGA000145 BGIOSGA000192 BGIOSGA000273 BGIOSGA000299 BGIOSGA000330 BGIOSGA000363 BGIOSGA000416 BGIOSGA000479 BGIOSGA000494 BGIOSGA000565 BGIOSGA000675 BGIOSGA000766 BGIOSGA000799 BGIOSGA000871 BGIOSGA000912 BGIOSGA000986 BGIOSGA001065 BGIOSGA001258 BGIOSGA001326 BGIOSGA001562
BGIOSGA001689 BGIOSGA001690 BGIOSGA001700 BGIOSGA001717 BGIOSGA001747 BGIOSGA001923 BGIOSGA001978 BGIOSGA002038 BGIOSGA002064 BGIOSGA002095 BGIOSGA002119 BGIOSGA002167 BGIOSGA002213 BGIOSGA002489 BGIOSGA002498 BGIOSGA002586 BGIOSGA002720 BGIOSGA002898 BGIOSGA003033 BGIOSGA003076 BGIOSGA003155 BGIOSGA003177 BGIOSGA003202 BGIOSGA003209 BGIOSGA003237
BGIOSGA003296 BGIOSGA003314 BGIOSGA003478 BGIOSGA003590 BGIOSGA003653 BGIOSGA003767 BGIOSGA003818 BGIOSGA003852 BGIOSGA003891 BGIOSGA004001 BGIOSGA004006 BGIOSGA004016 BGIOSGA004063 BGIOSGA004079 BGIOSGA004310 BGIOSGA004347 BGIOSGA004484 BGIOSGA004635 BGIOSGA004636 BGIOSGA004657 BGIOSGA004661 BGIOSGA004696 BGIOSGA004701 BGIOSGA004748 BGIOSGA004750
BGIOSGA004793 BGIOSGA004823 BGIOSGA004913 BGIOSGA004968 BGIOSGA004987 BGIOSGA004996 BGIOSGA005012 BGIOSGA005013 BGIOSGA005132 BGIOSGA005185 BGIOSGA005222 BGIOSGA005261 BGIOSGA005313 BGIOSGA005391 BGIOSGA005405 BGIOSGA005412 BGIOSGA005568 BGIOSGA005580 BGIOSGA005585 BGIOSGA005589 BGIOSGA005647 BGIOSGA005649 BGIOSGA005741 BGIOSGA005800 BGIOSGA005949
BGIOSGA006045 BGIOSGA006046 BGIOSGA006096 BGIOSGA006450 BGIOSGA006553 BGIOSGA006583 BGIOSGA006651 BGIOSGA006692 BGIOSGA006747 BGIOSGA006852 BGIOSGA006857 BGIOSGA006991 BGIOSGA006997 BGIOSGA007112 BGIOSGA007161 BGIOSGA007220 BGIOSGA007251 BGIOSGA007332 BGIOSGA007344 BGIOSGA007387 BGIOSGA007390 BGIOSGA007446 BGIOSGA007451 BGIOSGA007472 BGIOSGA007554
BGIOSGA007572 BGIOSGA007623 BGIOSGA007722 BGIOSGA007820 BGIOSGA007826 BGIOSGA007833 BGIOSGA007879 BGIOSGA007888 BGIOSGA007921 BGIOSGA007967 BGIOSGA008072 BGIOSGA008237 BGIOSGA008431 BGIOSGA008661 BGIOSGA008706 BGIOSGA008792 BGIOSGA008822 BGIOSGA008868 BGIOSGA008940 BGIOSGA009003 BGIOSGA009076 BGIOSGA009084 BGIOSGA009133 BGIOSGA009137 BGIOSGA009155
BGIOSGA009170 BGIOSGA009184 BGIOSGA009205 BGIOSGA009216 BGIOSGA009355 BGIOSGA009438 BGIOSGA009507 BGIOSGA009572 BGIOSGA009583 BGIOSGA009587 BGIOSGA009605 BGIOSGA009619 BGIOSGA009800 BGIOSGA009807 BGIOSGA009857 BGIOSGA009860 BGIOSGA009948 BGIOSGA009985 BGIOSGA010095 BGIOSGA010101 BGIOSGA010455 BGIOSGA010526 BGIOSGA010669 BGIOSGA010676 BGIOSGA010757
BGIOSGA010815 BGIOSGA010819 BGIOSGA010909 BGIOSGA010937 BGIOSGA011013 BGIOSGA011045 BGIOSGA011063 BGIOSGA011101 BGIOSGA011139 BGIOSGA011335 BGIOSGA011358 BGIOSGA011371 BGIOSGA011374 BGIOSGA011451 BGIOSGA011458 BGIOSGA011509 BGIOSGA011519 BGIOSGA011536 BGIOSGA011615 BGIOSGA011620 BGIOSGA011710 BGIOSGA011730 BGIOSGA011799 BGIOSGA011823 BGIOSGA011832
BGIOSGA011910 BGIOSGA011916 BGIOSGA011925 BGIOSGA011933 BGIOSGA012041 BGIOSGA012086 BGIOSGA012092 BGIOSGA012206 BGIOSGA012263 BGIOSGA012297 BGIOSGA012332 BGIOSGA012333 BGIOSGA012372 BGIOSGA012435 BGIOSGA012500 BGIOSGA012502 BGIOSGA012520 BGIOSGA012579 BGIOSGA012617 BGIOSGA012762 BGIOSGA012788 BGIOSGA012804 BGIOSGA013165 BGIOSGA013264 BGIOSGA013270
BGIOSGA013356 BGIOSGA013416 BGIOSGA013476 BGIOSGA013517 BGIOSGA013551 BGIOSGA013623 BGIOSGA013664 BGIOSGA013740 BGIOSGA013746 BGIOSGA013756 BGIOSGA013759 BGIOSGA013801 BGIOSGA013814 BGIOSGA013831 BGIOSGA013949 BGIOSGA013950 BGIOSGA014047 BGIOSGA014056 BGIOSGA014067 BGIOSGA014226 BGIOSGA014228 BGIOSGA014236 BGIOSGA014284 BGIOSGA014375 BGIOSGA014413
BGIOSGA014430 BGIOSGA014477 BGIOSGA014566 BGIOSGA014654 BGIOSGA014690 BGIOSGA014702 BGIOSGA014744 BGIOSGA014796 BGIOSGA014818 BGIOSGA014820 BGIOSGA014936 BGIOSGA015036 BGIOSGA015078 BGIOSGA015210 BGIOSGA015301 BGIOSGA015542 BGIOSGA015650 BGIOSGA015730 BGIOSGA015927 BGIOSGA015933 BGIOSGA015967 BGIOSGA016085 BGIOSGA016170 BGIOSGA016194 BGIOSGA016270
BGIOSGA016311 BGIOSGA016392 BGIOSGA016397 BGIOSGA016518 BGIOSGA016636 BGIOSGA016735 BGIOSGA016745 BGIOSGA016774 BGIOSGA016941 BGIOSGA017089 BGIOSGA017147 BGIOSGA017173 BGIOSGA017185 BGIOSGA017464 BGIOSGA017469 BGIOSGA017566 BGIOSGA017580 BGIOSGA017584 BGIOSGA017605 BGIOSGA017654 BGIOSGA017668 BGIOSGA017695 BGIOSGA017780 BGIOSGA017813 BGIOSGA017854
BGIOSGA017916 BGIOSGA018044 BGIOSGA018213 BGIOSGA018264 BGIOSGA018303 BGIOSGA018346 BGIOSGA018357 BGIOSGA018539 BGIOSGA018560 BGIOSGA018600 BGIOSGA018666 BGIOSGA018750 BGIOSGA018798 BGIOSGA018831 BGIOSGA018978 BGIOSGA018983 BGIOSGA019037 BGIOSGA019085 BGIOSGA019158 BGIOSGA019181 BGIOSGA019406 BGIOSGA019510 BGIOSGA019553 BGIOSGA019777 BGIOSGA019883
BGIOSGA019929 BGIOSGA019946 BGIOSGA019977 BGIOSGA020089 BGIOSGA020104 BGIOSGA020180 BGIOSGA020236 BGIOSGA020237 BGIOSGA020273 BGIOSGA020331 BGIOSGA020342 BGIOSGA020378 BGIOSGA020435 BGIOSGA020460 BGIOSGA020527 BGIOSGA020530 BGIOSGA020562 BGIOSGA020589 BGIOSGA020610 BGIOSGA020614 BGIOSGA020948 BGIOSGA020950 BGIOSGA020989 BGIOSGA020997 BGIOSGA021026
BGIOSGA021050 BGIOSGA021171 BGIOSGA021184 BGIOSGA021313 BGIOSGA021377 BGIOSGA021436 BGIOSGA021481 BGIOSGA021482 BGIOSGA021492 BGIOSGA021524 BGIOSGA021552 BGIOSGA021582 BGIOSGA021612 BGIOSGA021619 BGIOSGA021682 BGIOSGA021720 BGIOSGA021776 BGIOSGA021805 BGIOSGA021922 BGIOSGA021929 BGIOSGA022039 BGIOSGA022047 BGIOSGA022162 BGIOSGA022238 BGIOSGA022284
BGIOSGA022288 BGIOSGA022373 BGIOSGA022547 BGIOSGA022590 BGIOSGA022669 BGIOSGA022675 BGIOSGA022696 BGIOSGA022717 BGIOSGA022946 BGIOSGA023053 BGIOSGA023100 BGIOSGA023175 BGIOSGA023272 BGIOSGA023382 BGIOSGA023385 BGIOSGA023569 BGIOSGA023662 BGIOSGA023873 BGIOSGA023904 BGIOSGA024025 BGIOSGA024064 BGIOSGA024216 BGIOSGA024217 BGIOSGA024222 BGIOSGA024229
BGIOSGA024537 BGIOSGA024540 BGIOSGA024578 BGIOSGA024637 BGIOSGA024653 BGIOSGA024671 BGIOSGA024703 BGIOSGA024704 BGIOSGA024743 BGIOSGA024824 BGIOSGA024837 BGIOSGA024852 BGIOSGA024867 BGIOSGA024876 BGIOSGA024917 BGIOSGA025051 BGIOSGA025111 BGIOSGA025148 BGIOSGA025216 BGIOSGA025247 BGIOSGA025282 BGIOSGA025306 BGIOSGA025309 BGIOSGA025367 BGIOSGA025380
BGIOSGA025389 BGIOSGA025454 BGIOSGA025542 BGIOSGA025649 BGIOSGA025772 BGIOSGA025812 BGIOSGA026044 BGIOSGA026060 BGIOSGA026065 BGIOSGA026193 BGIOSGA026225 BGIOSGA026240 BGIOSGA026257 BGIOSGA026307 BGIOSGA026321 BGIOSGA026369 BGIOSGA026431 BGIOSGA026491 BGIOSGA026494 BGIOSGA026559 BGIOSGA026630 BGIOSGA026654 BGIOSGA026675 BGIOSGA026730 BGIOSGA026764
BGIOSGA026868 BGIOSGA026964 BGIOSGA027058 BGIOSGA027098 BGIOSGA027210 BGIOSGA027244 BGIOSGA027291 BGIOSGA027393 BGIOSGA027447 BGIOSGA027452 BGIOSGA027568 BGIOSGA027628 BGIOSGA027778 BGIOSGA027829 BGIOSGA027916 BGIOSGA027963 BGIOSGA027990 BGIOSGA027993 BGIOSGA028001 BGIOSGA028063 BGIOSGA028168 BGIOSGA028181 BGIOSGA028182 BGIOSGA028185 BGIOSGA028281
BGIOSGA028355 BGIOSGA028396 BGIOSGA028470 BGIOSGA028500 BGIOSGA028550 BGIOSGA028551 BGIOSGA028573 BGIOSGA028577 BGIOSGA028592 BGIOSGA028626 BGIOSGA028675 BGIOSGA028676 BGIOSGA028681 BGIOSGA028682 BGIOSGA028690 BGIOSGA028726 BGIOSGA028879 BGIOSGA028898 BGIOSGA028949 BGIOSGA028983 BGIOSGA029029 BGIOSGA029105 BGIOSGA029106 BGIOSGA029155 BGIOSGA029160
BGIOSGA029303 BGIOSGA029309 BGIOSGA029344 BGIOSGA029351 BGIOSGA029369 BGIOSGA029397 BGIOSGA029403 BGIOSGA029451 BGIOSGA029475 BGIOSGA029532 BGIOSGA029553 BGIOSGA029559 BGIOSGA029568 BGIOSGA029609 BGIOSGA029687 BGIOSGA029691 BGIOSGA029711 BGIOSGA029722 BGIOSGA029891 BGIOSGA030011 BGIOSGA030042 BGIOSGA030069 BGIOSGA030072 BGIOSGA030168 BGIOSGA030287
BGIOSGA030327 BGIOSGA030348 BGIOSGA030440 BGIOSGA030530 BGIOSGA030531 BGIOSGA030652 BGIOSGA030688 BGIOSGA030691 BGIOSGA030732 BGIOSGA030741 BGIOSGA030787 BGIOSGA030832 BGIOSGA030872 BGIOSGA030874 BGIOSGA030880 BGIOSGA030980 BGIOSGA031113 BGIOSGA031249 BGIOSGA031375 BGIOSGA031380 BGIOSGA031477 BGIOSGA031500 BGIOSGA031530 BGIOSGA031629 BGIOSGA031682
BGIOSGA031903 BGIOSGA031923 BGIOSGA031934 BGIOSGA031938 BGIOSGA032001 BGIOSGA032005 BGIOSGA032033 BGIOSGA032193 BGIOSGA032247 BGIOSGA032249 BGIOSGA032336 BGIOSGA032343 BGIOSGA032629 BGIOSGA032800 BGIOSGA032837 BGIOSGA032881 BGIOSGA033085 BGIOSGA033134 BGIOSGA033135 BGIOSGA033191 BGIOSGA033222 BGIOSGA033321 BGIOSGA033339 BGIOSGA033379 BGIOSGA033385
BGIOSGA033391 BGIOSGA033409 BGIOSGA033410 BGIOSGA033452 BGIOSGA033465 BGIOSGA033471 BGIOSGA033502 BGIOSGA033770 BGIOSGA033779 BGIOSGA033821 BGIOSGA033925 BGIOSGA034040 BGIOSGA034141 BGIOSGA034263 BGIOSGA034282 BGIOSGA034463 BGIOSGA034563 BGIOSGA034831 BGIOSGA034885 BGIOSGA034962 BGIOSGA035008 BGIOSGA035037 BGIOSGA035092 BGIOSGA035133 BGIOSGA035248
BGIOSGA035253 BGIOSGA035270 BGIOSGA035279 BGIOSGA035297 BGIOSGA035298 BGIOSGA035356 BGIOSGA035362 BGIOSGA035367 BGIOSGA035413 BGIOSGA035423 BGIOSGA035467 BGIOSGA035488 BGIOSGA035555 BGIOSGA035559 BGIOSGA035642 BGIOSGA035643 BGIOSGA035645 BGIOSGA035666 BGIOSGA035769 BGIOSGA035867 BGIOSGA035868 BGIOSGA035900 BGIOSGA035911 BGIOSGA035912 BGIOSGA035988
BGIOSGA035989 BGIOSGA036004 BGIOSGA036008 BGIOSGA036094 BGIOSGA036098 BGIOSGA036118 BGIOSGA036136 BGIOSGA036189 BGIOSGA036194 BGIOSGA036315 BGIOSGA036363 BGIOSGA036572 BGIOSGA036580 BGIOSGA036591 BGIOSGA036592 BGIOSGA036597 BGIOSGA036685 BGIOSGA036803 BGIOSGA036915 BGIOSGA037039 BGIOSGA037055 BGIOSGA037066 BGIOSGA037143 BGIOSGA037144 BGIOSGA037158
BGIOSGA037230 BGIOSGA037254 BGIOSGA037275 BGIOSGA037308 BGIOSGA037380 BGIOSGA037396 BGIOSGA037522 BGIOSGA037529 BGIOSGA037598 BGIOSGA037610 BGIOSGA037680 BGIOSGA037736 BGIOSGA037737 BGIOSGA037749 BGIOSGA037764 BGIOSGA037784 BGIOSGA037799 BGIOSGA037827 BGIOSGA037903 BGIOSGA037915 BGIOSGA038086 BGIOSGA038088 BGIOSGA038200 BGIOSGA038207 BGIOSGA038212
BGIOSGA038384 BGIOSGA038645 BGIOSGA038659 BGIOSGA038738 BGIOSGA038893 BGIOSGA038940 BGIOSGA039019 BGIOSGA039078 BGIOSGA039131 BGIOSGA039619 BGIOSGA039893 BGIOSGA039985 BGIOSGA040277 BGIOSGA040405 BGIOSGA040525 BGIOSGA040530 BGIOSGA040577 BGIOSGA040627 BGIOSGA040650
